A KEGG organism pathway
Organism: Ehrlichia ruminantium Welgevonden (France) (Prokaryotes > Bacteria > Alphaproteobacteria > Ehrlichia)
The steps and any description are KEGG's general ones. This genome's genes are matched to them by orthology.

[Reactions]
  L-Methionine => S-Adenosyl-L-methionine. Orthophosphate + Diphosphate + S-Adenosyl-L-methionine <=> ATP + L-Methionine + H2O (R00177, EC 2.5.1.6). Catalysed by S-adenosylmethionine synthetase: metK (ERWE_CDS_09520).
  L-Aspartate => 4-Phospho-L-aspartate. ATP + L-Aspartate <=> ADP + 4-Phospho-L-aspartate (R00480, EC 2.7.2.4). Catalysed by aspartate kinase: lysC (ERWE_CDS_08160).
  4-Phospho-L-aspartate => L-Aspartate 4-semialdehyde. L-Aspartate 4-semialdehyde + Orthophosphate + NADP+ <=> 4-Phospho-L-aspartate + NADPH + H+ (R02291, EC 1.2.1.11). Catalysed by aspartate-semialdehyde dehydrogenase: asd (ERWE_CDS_09510).
  (S)-2-Aminobutanoate => gamma-L-Glutamyl-L-2-aminobutyrate. ATP + L-Glutamate + (S)-2-Aminobutanoate <=> ADP + Orthophosphate + gamma-L-Glutamyl-L-2-aminobutyrate (R10993, EC 6.3.2.2). Catalysed by glutamate---cysteine ligase: ERWE_CDS_00700.
  3-Sulfino-L-alanine => 3-Sulfinylpyruvate. 3-Sulfino-L-alanine + 2-Oxoglutarate <=> 3-Sulfinylpyruvate + L-Glutamate (R02619, EC 2.6.1.1). Catalysed by aspartate aminotransferase: aatA (ERWE_CDS_03560).
  L-Cysteine <=> Mercaptopyruvate. L-Cysteine + 2-Oxoglutarate <=> Mercaptopyruvate + Glutamate (R00896, EC 2.6.1.1). Catalysed by aspartate aminotransferase: aatA.
  L-Cysteate <=> 3-Sulfopyruvate. L-Cysteate + 2-Oxoglutarate <=> 3-Sulfopyruvate + L-Glutamate (R02433, EC 2.6.1.1). Catalysed by aspartate aminotransferase: aatA.
  (2R)-3-Sulfolactate <=> 3-Sulfopyruvate. (2R)-3-Sulfolactate + NAD+ <=> 3-Sulfopyruvate + NADH + H+ (R07136, EC 1.1.1.37). Catalysed by malate dehydrogenase: mdh (ERWE_CDS_04240).

[Compounds on the reference map, across all species]
S-Adenosyl-L-methionine; S-Adenosyl-L-homocysteine; Pyruvate; L-Alanine; L-Aspartate; Glutathione; Sulfate; L-Serine; L-Methionine; Sulfite; L-Cysteine; 2-Oxobutanoate; L-Homocysteine; 5'-Methylthioadenosine; 3-Phospho-D-glycerate; L-Homoserine; Hydrogen sulfide; Methanethiol; L-Aspartate 4-semialdehyde; L-Cystine; L-Cysteate; 3-Sulfino-L-alanine; D-Cysteine; Mercaptopyruvate; O-Acetyl-L-serine; O-Phospho-L-serine; O-Acetyl-L-homoserine; O-Phospho-L-homoserine; O-Succinyl-L-homoserine; S-Adenosylmethioninamine; 4-Methylthio-2-oxobutanoic acid; 1-Aminocyclopropane-1-carboxylate; L-Homocystine; Thiocysteine; Dehydroalanine; L-Cystathionine; (S)-2-Aminobutanoate; L-Methionine S-oxide; 4-Phospho-L-aspartate; 5-Methylthio-D-ribose; N-Formylmethionine; 3-Phosphonooxypyruvate; S-Inosyl-L-homocysteine; S-Ribosyl-L-homocysteine; S-Methyl-5-thio-D-ribose 1-phosphate; S-Methyl-5-thio-D-ribulose 1-phosphate; Nicotianamine; Aminoacyl-L-methionine; S-Glutathionyl-L-cysteine; 3-Sulfinylpyruvate; 3-Sulfopyruvate; 3-Mercaptolactate; S-Sulfo-L-cysteine; Ethylene; 3-(Methylthio)propanoate; Sulfur dioxide; 1-Deoxy-D-xylulose 5-phosphate; HSO3-; (S)-3-Sulfolactate; (2R)-3-Sulfolactate; 1,2-Dihydroxy-5-(methylthio)pent-1-en-3-one; 2,3-Diketo-5-methylthiopentyl-1-phosphate; 2-Hydroxy-3-keto-5-methylthiopentenyl-1-phosphate; N-Acyl-L-homoserine lactone; 5'-S-Methyl-5'-thioinosine; gamma-L-Glutamyl-L-2-aminobutyrate; Ophthalmate; S-Methyl-1-thio-D-xylulose 5-phosphate

This pathway is Cysteine and methionine metabolism - Ehrlichia ruminantium Welgevonden (France).
KEGG pathway erw00270
Class: Metabolism > Amino acid metabolism

Cysteine and methionine are sulfur-containing amino acids. Cysteine is synthesized from serine through different pathways in different organism groups. In bacteria and plants, cysteine is converted from serine (via acetylserine) by transfer of hydrogen sulfide. In animals, methionine-derived homocysteine is used as sulfur source and its condensation product with serine (cystathionine) is converted to cysteine. Cysteine is metabolized to pyruvate in multiple routes. Methionine is an essential amino acid, which animals cannot synthesize. In bacteria and plants, methionine is synthesized from aspartate. S-Adenosylmethionine (SAM), synthesized from methionine and ATP, is a methyl group donor in many important transfer reactions including DNA methylation for regulation of gene expression. SAM may also be used to regenerate methionine in the methionine salvage pathway.

[Related pathways]
  Glycolysis / Gluconeogenesis; Alanine, aspartate and glutamate metabolism; Glycine, serine and threonine metabolism; Glutathione metabolism; Pyruvate metabolism; Propanoate metabolism; Pantothenate and CoA biosynthesis; Terpenoid backbone biosynthesis
